Pathway: Glyoxylate and dicarboxylate metabolism - Caproicibacterium lactatifermentans
KEGG pathway clf00630
Organism: Caproicibacterium lactatifermentans (Prokaryotes > Bacteria > Clostridia > Caproicibacterium)
Genes are placed on KEGG's reference pathway by orthology. The organism may not use every step.
Only part of this genome's gene assignments is listed here.
Class: Metabolism > Carbohydrate metabolism

Reactions
Acetyl-CoA => Acetoacetyl-CoA. 2 Acetyl-CoA <=> CoA + Acetoacetyl-CoA (R00238, EC 2.3.1.9). Catalysed by acetyl-CoA C-acetyltransferase: GJQ69_04190.
Acetyl-CoA + Oxaloacetate <=> Citrate. Citrate + CoA <=> Acetyl-CoA + H2O + Oxaloacetate (R00351, EC 2.3.3.5). Catalysed by 2-methylcitrate synthase: GJQ69_06820.
